# Protein homeostasis > ubiquitin-proteasome system > ubiquitin-fold protein deconjugation > ubiquitin deconjugation > UBP deubiquitinase activities > deubiquitinase (UBP27)

Organism: Manihot esculenta
Source: MapMan bin assignment (MapMan store resource 540)

Genes assigned to this bin (1):
- LOC110627269 (ubiquitin carboxyl-terminal hydrolase 27)

Identifier: 19.2.3.1.1.12
Parent bin: Protein homeostasis > ubiquitin-proteasome system > ubiquitin-fold protein deconjugation > ubiquitin deconjugation > UBP deubiquitinase activities
